A KEGG organism pathway
Organism: Streptomyces griseochromogenes (Prokaryotes > Bacteria > Actinomycetota > Streptomyces)
The steps and any description are KEGG's general ones. This genome's genes are matched to them by orthology.

## Reaction sequence 1
Step 1: Cob(II)yrinate a,c diamide => Adenosyl cobyrinate a,c diamide. 2 ATP + 2 Cob(II)yrinate a,c diamide + [Reduced NADPH---hemoprotein reductase] <=> 2 Triphosphate + 2 Adenosyl cobyrinate a,c diamide + [Oxidized NADPH---hemoprotein reductase] (R12184, EC 2.5.1.17). Catalysed by cob(I)alamin adenosyltransferase: AVL59_07540; cob(I)alamin adenosyltransferase: AVL59_36065.
Step 2: Adenosyl cobyrinate a,c diamide => Adenosyl cobyrinate hexaamide. Adenosyl cobyrinate a,c diamide + 4 L-Glutamine + 4 ATP + 4 H2O <=> Adenosyl cobyrinate hexaamide + 4 L-Glutamate + 4 Orthophosphate + 4 ADP (R05225, EC 6.3.5.10). Catalysed by adenosylcobyric acid synthase: AVL59_36050.
Step 3: Adenosyl cobyrinate hexaamide => Adenosyl cobinamide. ATP + Adenosyl cobyrinate hexaamide + (R)-1-Aminopropan-2-ol <=> ADP + Orthophosphate + Adenosyl cobinamide (R07302, EC 6.3.1.10). Catalysed by adenosylcobinamide-phosphate synthase: AVL59_36045.
Step 4: Adenosyl cobinamide => Adenosyl cobinamide phosphate. Adenosyl cobinamide + ATP <=> Adenosyl cobinamide phosphate + ADP (R05221, EC 2.7.1.156). Catalysed by adenosylcobinamide kinase / adenosylcobinamide-phosphate guanylyltransferase: AVL59_37875. Alternatively: Adenosyl cobinamide + GTP <=> Adenosyl cobinamide phosphate + GDP (R06558, EC 2.7.1.156). Catalysed by adenosylcobinamide kinase / adenosylcobinamide-phosphate guanylyltransferase: AVL59_37875.
  Alternative to steps 3-4: Adenosyl cobyrinate hexaamide => Adenosyl cobinamide phosphate. Adenosyl cobyrinate hexaamide + D-1-Aminopropan-2-ol O-phosphate + ATP <=> Adenosyl cobinamide phosphate + ADP + Orthophosphate (R06529, EC 6.3.1.10). Catalysed by adenosylcobinamide-phosphate synthase: AVL59_36045.
Step 5: Adenosyl cobinamide phosphate => Adenosine-GDP-cobinamide. Adenosyl cobinamide phosphate + GTP <=> Adenosine-GDP-cobinamide + Diphosphate (R05222, EC 2.7.7.62). Catalysed by adenosylcobinamide kinase / adenosylcobinamide-phosphate guanylyltransferase: AVL59_37875.
Step 6: New starting compound: Dimethylbenzimidazole => N1-(5-Phospho-alpha-D-ribosyl)-5,6-dimethylbenzimidazole. Nicotinate D-ribonucleotide + Dimethylbenzimidazole <=> Nicotinate + N1-(5-Phospho-alpha-D-ribosyl)-5,6-dimethylbenzimidazole + H+ (R04148, EC 2.4.2.21). Catalysed by nicotinate-nucleotide--dimethylbenzimidazole phosphoribosyltransferase: AVL59_34290, AVL59_37885.
Step 7: N1-(5-Phospho-alpha-D-ribosyl)-5,6-dimethylbenzimidazole => alpha-Ribazole. N1-(5-Phospho-alpha-D-ribosyl)-5,6-dimethylbenzimidazole + H2O <=> alpha-Ribazole + Orthophosphate (R04594, EC 3.1.3.73). Catalysed by ribonuclease H / adenosylcobalamin/alpha-ribazole phosphatase: AVL59_38545.
Step 8: Adenosine-GDP-cobinamide + alpha-Ribazole => Cobamide coenzyme. Cobamide coenzyme + GMP <=> Adenosine-GDP-cobinamide + alpha-Ribazole (R05223, EC 2.7.8.26). Catalysed by adenosylcobinamide-GDP ribazoletransferase: AVL59_37905.

## Reaction sequence 2
Step 1: L-Glutamyl-tRNA(Glu) => (S)-4-Amino-5-oxopentanoate. L-Glutamyl-tRNA(Glu) + NADPH + H+ <=> (S)-4-Amino-5-oxopentanoate + tRNA(Glu) + NADP+ (R04109, EC 1.2.1.70). Catalysed by glutamyl-tRNA reductase: AVL59_03180.
Step 2: (S)-4-Amino-5-oxopentanoate => 5-Aminolevulinate. 5-Aminolevulinate <=> (S)-4-Amino-5-oxopentanoate (R02272, EC 5.4.3.8). Catalysed by glutamate-1-semialdehyde 2,1-aminomutase: AVL59_03370, AVL59_31190.
Step 3: 5-Aminolevulinate => Porphobilinogen. 2 5-Aminolevulinate <=> Porphobilinogen + 2 H2O (R00036, EC 4.2.1.24). Catalysed by porphobilinogen synthase: AVL59_03200.
Step 4: Porphobilinogen => Hydroxymethylbilane. 4 Porphobilinogen + H2O <=> Hydroxymethylbilane + 4 Ammonia (R00084, EC 2.5.1.61). Catalysed by hydroxymethylbilane synthase: AVL59_27040, AVL59_03185.
Step 5: Hydroxymethylbilane => Uroporphyrinogen III. Hydroxymethylbilane <=> Uroporphyrinogen III + H2O (R03165, EC 4.2.1.75). Catalysed by uroporphyrinogen-III synthase: AVL59_42535; uroporphyrinogen III methyltransferase / synthase: AVL59_03190.
Step 6: Uroporphyrinogen III => Coproporphyrinogen III. Uroporphyrinogen III <=> Coproporphyrinogen III + 4 CO2 (R03197, EC 4.1.1.37). Catalysed by uroporphyrinogen decarboxylase: AVL59_11700.
Step 7: Coproporphyrinogen III => Coproporphyrin III. Coproporphyrinogen III + 3 Oxygen <=> Coproporphyrin III + 3 Hydrogen peroxide (R04178, EC 1.3.3.15). Catalysed by protoporphyrinogen/coproporphyrinogen III oxidase: AVL59_11725.
Step 8: Coproporphyrin III => Fe-coproporphyrin III. Fe-coproporphyrin III + 2 H+ <=> Coproporphyrin III + Fe2+ (R11329, EC 4.99.1.9). Catalysed by protoporphyrin/coproporphyrin ferrochelatase: AVL59_10480.
Step 9: Fe-coproporphyrin III => Heme. Fe-coproporphyrin III + 2 Hydrogen peroxide <=> Heme + 2 CO2 + 4 H2O (R11522, EC 1.3.98.5). Catalysed by hydrogen peroxide-dependent heme synthase: AVL59_11730.

## Reaction sequence 3
Step 1: L-Glutamyl-tRNA(Glu) => (S)-4-Amino-5-oxopentanoate. Reaction R04109 (AVL59_03180), as in step 1 of reaction sequence 2.
Step 2: (S)-4-Amino-5-oxopentanoate => 5-Aminolevulinate. Reaction R02272 (AVL59_03370, AVL59_31190), as in step 2 of reaction sequence 2.
Step 3: 5-Aminolevulinate => Porphobilinogen. Reaction R00036 (AVL59_03200), as in step 3 of reaction sequence 2.
Step 4: Porphobilinogen => Hydroxymethylbilane. Reaction R00084 (AVL59_27040, AVL59_03185), as in step 4 of reaction sequence 2.
Step 5: Hydroxymethylbilane => Uroporphyrinogen III. Reaction R03165 (AVL59_42535, AVL59_03190), as in step 5 of reaction sequence 2.
Step 6: Uroporphyrinogen III => Precorrin 2. 2 S-Adenosyl-L-methionine + Uroporphyrinogen III <=> 2 S-Adenosyl-L-homocysteine + Precorrin 2 (R03194, EC 2.1.1.107). Catalysed by uroporphyrin-III C-methyltransferase / precorrin-2 dehydrogenase / sirohydrochlorin ferrochelatase: AVL59_34285; uroporphyrinogen III methyltransferase / synthase: AVL59_03190.
Step 7: Precorrin 2 => Sirohydrochlorin. Precorrin 2 + NAD+ <=> Sirohydrochlorin + NADH + H+ (R03947, EC 1.3.1.76). Catalysed by uroporphyrin-III C-methyltransferase / precorrin-2 dehydrogenase / sirohydrochlorin ferrochelatase: AVL59_34285.
Step 8: Sirohydrochlorin => Siroheme. Siroheme + 2 H+ <=> Fe2+ + Sirohydrochlorin (R02864, EC 4.99.1.4). Catalysed by uroporphyrin-III C-methyltransferase / precorrin-2 dehydrogenase / sirohydrochlorin ferrochelatase: AVL59_34285.

## Reaction sequence 4 (genes listed for only part of it)
Step 1: Uroporphyrinogen III => Precorrin 2. Reaction R03194 (AVL59_34285, AVL59_03190), as in step 6 of reaction sequence 3.
Step 2: Precorrin 2 => Sirohydrochlorin. Reaction R03947 (AVL59_34285), as in step 7 of reaction sequence 3.
Step 3: Sirohydrochlorin => Cobalt-sirohydrochlorin. Sirohydrochlorin + Cobalt ion <=> Cobalt-sirohydrochlorin + 2 H+ (R05807, EC 4.99.1.3). Catalysed by sirohydrochlorin cobaltochelatase: AVL59_36105.
Step 4: Cobalt-sirohydrochlorin => Cobalt-factor III. Cobalt-sirohydrochlorin + S-Adenosyl-L-methionine <=> Cobalt-factor III + S-Adenosyl-L-homocysteine (R05808, EC 2.1.1.151). Catalysed by precorrin-2/cobalt-factor-2 C20-methyltransferase: AVL59_36075.
Step 5: Cobalt-factor III => Cobalt-precorrin 4. S-Adenosyl-L-methionine + Cobalt-factor III + Reduced acceptor <=> S-Adenosyl-L-homocysteine + Cobalt-precorrin 4 + Acceptor (R11580, EC 2.1.1.272). Catalysed by cobalt-precorrin 5A hydrolase / cobalt-factor III methyltransferase / precorrin-3B C17-methyltransferase: AVL59_36095.
Step 6: Cobalt-precorrin 4 => Cobalt-precorrin 5A. Cobalt-precorrin 4 + S-Adenosyl-L-methionine <=> Cobalt-precorrin 5A + S-Adenosyl-L-homocysteine (R05810, EC 2.1.1.271). Catalysed by precorrin-4/cobalt-precorrin-4 C11-methyltransferase: AVL59_36085.
Step 7: Cobalt-precorrin 5A => Cobalt-precorrin 5B. Cobalt-precorrin 5A + H2O <=> Cobalt-precorrin 5B + Acetaldehyde (R07772, EC 3.7.1.12). Catalysed by cobalt-precorrin 5A hydrolase / cobalt-factor III methyltransferase / precorrin-3B C17-methyltransferase: AVL59_36095.
Step 8: Cobalt-precorrin 5B => Cobalt-precorrin 6. Reaction R07773. No gene is listed for this step.
Step 9: Cobalt-precorrin 6 => Cobalt-dihydro-precorrin 6. Cobalt-precorrin 6 + NADH + H+ <=> Cobalt-dihydro-precorrin 6 + NAD+ (R05812, EC 1.3.1.106). Catalysed by precorrin-6A/cobalt-precorrin-6A reductase: AVL59_15390.
Step 10: Cobalt-dihydro-precorrin 6 => Cobalt-precorrin 7. Cobalt-dihydro-precorrin 6 + S-Adenosyl-L-methionine <=> Cobalt-precorrin 7 + S-Adenosyl-L-homocysteine + CO2 (R07774, EC 2.1.1.196). Catalysed by precorrin-6B C5,15-methyltransferase / cobalt-precorrin-6B C5,C15-methyltransferase: AVL59_34295, AVL59_36090.
Step 11: Cobalt-precorrin 7 => Cobalt-precorrin 8. Cobalt-precorrin 7 + S-Adenosyl-L-methionine <=> Cobalt-precorrin 8 + S-Adenosyl-L-homocysteine (R07775, EC 2.1.1.289). Catalysed by precorrin-6B C5,15-methyltransferase / cobalt-precorrin-6B C5,C15-methyltransferase: AVL59_34295, AVL59_36090.
Step 12: Cobalt-precorrin 8 <=> Cobyrinate (R05814, EC 5.4.99.60). Catalysed by precorrin-8X/cobalt-precorrin-8 methylmutase: AVL59_36100.
Step 13: Cobyrinate => Cob(II)yrinate a,c diamide. Cobyrinate + 2 L-Glutamine + 2 ATP + 2 H2O <=> Cob(II)yrinate a,c diamide + 2 L-Glutamate + 2 ADP + 2 Orthophosphate (R05815, EC 6.3.5.11). Catalysed by cobyrinic acid a,c-diamide synthase: AVL59_36070.

## Reaction sequence 5 (genes listed for only part of it)
Step 1: Uroporphyrinogen III => Precorrin 2. Reaction R03194 (AVL59_34285, AVL59_03190), as in step 6 of reaction sequence 3.
Step 2: Precorrin 2 => Precorrin 3A. S-Adenosyl-L-methionine + Precorrin 2 <=> S-Adenosyl-L-homocysteine + Precorrin 3A + H+ (R03948, EC 2.1.1.130). Catalysed by precorrin-2/cobalt-factor-2 C20-methyltransferase: AVL59_36075.
Step 3: Precorrin 3A => Precorrin 3B. Reaction R05217. No gene is listed for this step.
Step 4: Precorrin 3B => Precorrin 4. S-Adenosyl-L-methionine + Precorrin 3B <=> S-Adenosyl-L-homocysteine + Precorrin 4 (R05180, EC 2.1.1.131). Catalysed by cobalt-precorrin 5A hydrolase / cobalt-factor III methyltransferase / precorrin-3B C17-methyltransferase: AVL59_36095.
Step 5: Precorrin 4 => Precorrin 5. S-Adenosyl-L-methionine + Precorrin 4 <=> S-Adenosyl-L-homocysteine + Precorrin 5 (R05181, EC 2.1.1.133). Catalysed by precorrin-4/cobalt-precorrin-4 C11-methyltransferase: AVL59_36085.
Step 6: Precorrin 5 => Precorrin 6X. Precorrin 6X + Acetate + S-Adenosyl-L-homocysteine <=> Precorrin 5 + S-Adenosyl-L-methionine + H2O (R05219, EC 2.1.1.152). Catalysed by precorrin-6A synthase: AVL59_15395.
Step 7: Precorrin 6X => Precorrin 6Y. Precorrin 6Y + NADP+ <=> Precorrin 6X + NADPH + H+ (R05150, EC 1.3.1.54). Catalysed by precorrin-6A/cobalt-precorrin-6A reductase: AVL59_15390.
Step 8: Precorrin 6Y => Precorrin 8X. 2 S-Adenosyl-L-methionine + Precorrin 6Y <=> 2 S-Adenosyl-L-homocysteine + Precorrin 8X + CO2 (R05149, EC 2.1.1.132). Catalysed by precorrin-6B C5,15-methyltransferase / cobalt-precorrin-6B C5,C15-methyltransferase: AVL59_34295, AVL59_36090.
Step 9: Precorrin 8X <=> Hydrogenobyrinate (R05177, EC 5.4.99.61). Catalysed by precorrin-8X/cobalt-precorrin-8 methylmutase: AVL59_36100.
Step 10: Hydrogenobyrinate => Hydrogenobyrinate a,c diamide. Hydrogenobyrinate + 2 L-Glutamine + 2 ATP + 2 H2O <=> Hydrogenobyrinate a,c diamide + 2 Orthophosphate + 2 L-Glutamate + 2 ADP (R05224, EC 6.3.5.9). Catalysed by cobyrinic acid a,c-diamide synthase: AVL59_36070.
Step 11: Hydrogenobyrinate a,c diamide => Cob(II)yrinate a,c diamide. Hydrogenobyrinate a,c diamide + Cobalt ion + ATP + H2O <=> Cob(II)yrinate a,c diamide + Orthophosphate + ADP + H+ (R05227, EC 6.6.1.2). Catalysed by cobaltochelatase CobN: AVL59_36055.

## Reaction sequence 6 (genes listed for only part of it)
Step 1: L-Glutamate => L-Glutamyl-tRNA(Glu). tRNA(Glu) + L-Glutamate + ATP <=> L-Glutamyl-tRNA(Glu) + Diphosphate + AMP (R05578, EC 6.1.1.17). Catalysed by glutamyl-tRNA synthetase: AVL59_08815.
Step 2: L-Glutamyl-tRNA(Glu) => (S)-4-Amino-5-oxopentanoate. Reaction R04109 (AVL59_03180), as in step 1 of reaction sequence 2.
Step 3: (S)-4-Amino-5-oxopentanoate => 5-Aminolevulinate. Reaction R02272 (AVL59_03370, AVL59_31190), as in step 2 of reaction sequence 2.
Step 4: 5-Aminolevulinate => Porphobilinogen. Reaction R00036 (AVL59_03200), as in step 3 of reaction sequence 2.
Step 5: Porphobilinogen => Hydroxymethylbilane. Reaction R00084 (AVL59_27040, AVL59_03185), as in step 4 of reaction sequence 2.
Step 6: Hydroxymethylbilane => Uroporphyrinogen III. Reaction R03165 (AVL59_42535, AVL59_03190), as in step 5 of reaction sequence 2.
Step 7: Uroporphyrinogen III => Coproporphyrinogen III. Reaction R03197 (AVL59_11700), as in step 6 of reaction sequence 2.
Step 8: Coproporphyrinogen III => Protoporphyrinogen IX. Reaction R03220 or R06895. No gene is listed for this step.
Step 9: Protoporphyrinogen IX => Protoporphyrin. Protoporphyrinogen IX + 3 Oxygen <=> Protoporphyrin + 3 Hydrogen peroxide (R03222, EC 1.3.3.4). Catalysed by protoporphyrinogen/coproporphyrinogen III oxidase: AVL59_11725.
Step 10: Protoporphyrin => Heme. Protoporphyrin + Fe2+ <=> Heme + 2 H+ (R00310, EC 4.98.1.1). Catalysed by protoporphyrin/coproporphyrin ferrochelatase: AVL59_10480.

## Further reactions
  12,18-Didecarboxysiroheme <=> Fe-coproporphyrin III (R12001). Catalysed by Fe-coproporphyrin III synthase: AVL59_42105.
  Cob(I)yrinate a,c diamide => Adenosyl cobyrinate a,c diamide. Cob(I)yrinate a,c diamide + ATP <=> Adenosyl cobyrinate a,c diamide + Triphosphate (R05220, EC 2.5.1.17). Catalysed by cob(I)alamin adenosyltransferase: AVL59_07540; cob(I)alamin adenosyltransferase: AVL59_36065.
  Uroporphyrinogen I => Coproporphyrinogen I. Uroporphyrinogen I <=> Coproporphyrinogen I + 4 CO2 (R04972, EC 4.1.1.37). Catalysed by uroporphyrinogen decarboxylase: AVL59_11700.
  Protoporphyrin => Magnesium protoporphyrin. ATP + Protoporphyrin + Magnesium cation + H2O <=> ADP + Orthophosphate + Magnesium protoporphyrin + 2 H+ (R03877, EC 6.6.1.1). Catalysed by magnesium chelatase subunit D: AVL59_36060.
  Fe2+ => Fe3+. Oxygen + 4 Fe2+ + 4 H+ <=> 4 Fe3+ + 2 H2O (R00078, EC 1.16.3.1). Catalysed by bacterioferritin: AVL59_37585; multicopper oxidase: AVL59_17515.
  Biliverdin => Bilirubin. Bilirubin + Oxidised coenzyme F420-(gamma-Glu)n <=> Biliverdin + Reduced coenzyme F420-(gamma-Glu)n (R12481, EC 1.3.98.-). Catalysed by F420H(2)-dependent biliverdin reductase: AVL59_01810.
  Heme => Heme O. Heme + H2O + trans,trans-Farnesyl diphosphate <=> Heme O + Diphosphate (R07411, EC 2.5.1.141). Catalysed by heme o synthase: AVL59_36485.
  Heme O => Heme A. Heme O + H2O + 2 Acceptor <=> Heme A + 2 Reduced acceptor (R07412, EC 1.17.99.9). Catalysed by heme a synthase: AVL59_36465.
  Heme => Biliverdin + Fe2+. Heme + 6 Reduced ferredoxin + 3 Oxygen + 6 H+ <=> Biliverdin + Fe2+ + CO + 6 Oxidized ferredoxin + 3 H2O (R11579, EC 1.14.15.20). Catalysed by heme oxygenase (biliverdin-producing, ferredoxin): AVL59_38365.
  Cob(I)alamin => Cobamide coenzyme. ATP + Cob(I)alamin <=> Triphosphate + Cobamide coenzyme (R01492, EC 2.5.1.17). Catalysed by cob(I)alamin adenosyltransferase: AVL59_07540; cob(I)alamin adenosyltransferase: AVL59_36065.
  Cobinamide => Adenosyl cobinamide. ATP + Cobinamide <=> Triphosphate + Adenosyl cobinamide (R07268, EC 2.5.1.17). Catalysed by cob(I)alamin adenosyltransferase: AVL59_07540; cob(I)alamin adenosyltransferase: AVL59_36065.

This pathway is Porphyrin metabolism - Streptomyces griseochromogenes.
KEGG pathway sgs00860
Class: Metabolism > Metabolism of cofactors and vitamins

Porphyrins are a group of chemical compounds with the backbone ring structure consisting of four linked pyrrole units. Metal complexes of porphyrins, as well as those of corrinoids with the one-carbon shorter ring structure, play important biological roles. They include iron-containing heme, magnesium-containing chlorophyll, nickel-containing coenzyme F430 and cobalt-containing cobamide (such as vitamin B12 coenzyme) as shown in this map.

## Modules complete in this genome
  Cobalamin biosynthesis, cobyrinate a,c-diamide => cobalamin (M00122)
  Siroheme biosynthesis, glutamyl-tRNA => siroheme (M00846)
  Heme biosynthesis, bacteria, glutamyl-tRNA => coproporphyrin III => heme (M00926)
